L-arginine biosynthesis in Neisseria chenwenguii

Class: Amino-acid biosynthesis. Proteins placed by automatic annotation (unreviewed entries).

Sub-pathway: N(2)-acetyl-L-ornithine from L-glutamate
Step 1 of 4: amino-acid N-acetyltransferase (EC 2.3.1.1). Genes: argA (BG910_05015, A0A220S168)
  L-glutamate + acetyl-CoA = N-acetyl-L-glutamate + CoA + H(+) [RHEA:24292]
Step 1 of 4: amino-acid N-acetyltransferase (EC 2.3.1.1); glutamate N-acetyltransferase (EC 2.3.1.35). Genes: argJ (BG910_07635, A0A220S2C0)
  L-glutamate + acetyl-CoA = N-acetyl-L-glutamate + CoA + H(+) [RHEA:24292]
  N(2)-acetyl-L-ornithine + L-glutamate = N-acetyl-L-glutamate + L-ornithine [RHEA:15349]
Step 2 of 4: acetylglutamate kinase (EC 2.7.2.8). Genes: argB (BG910_11935, A0A220S4K9)
  N-acetyl-L-glutamate + ATP = N-acetyl-L-glutamyl 5-phosphate + ADP [RHEA:14629]
Step 3 of 4: N-acetyl-gamma-glutamyl-phosphate reductase (EC 1.2.1.38). Genes: argC (BG910_03530, A0A220S0N6)
  N-acetyl-L-glutamate 5-semialdehyde + phosphate + NADP(+) = N-acetyl-L-glutamyl 5-phosphate + NADPH + H(+) [RHEA:21588]
Step 4 of 4: acetylornithine transaminase (EC 2.6.1.11). Genes: argD (BG910_00130, A0A220S4C3)
  N(2)-acetyl-L-ornithine + 2-oxoglutarate = N-acetyl-L-glutamate 5-semialdehyde + L-glutamate [RHEA:18049]

Sub-pathway: carbamoyl phosphate from bicarbonate
Step 1 of 1: carbamoyl-phosphate synthase (glutamine-hydrolyzing) (EC 6.3.5.5). Genes: carA (BG910_07995, A0A220S2I1)
  hydrogencarbonate + L-glutamine + 2 ATP + H2O = carbamoyl phosphate + L-glutamate + 2 ADP + phosphate + 2 H(+) [RHEA:18633]
  L-glutamine + H2O = L-glutamate + NH4(+) [RHEA:15889]
Step 1 of 1: carbamoyl-phosphate synthase (glutamine-hydrolyzing) (EC 6.3.5.5); carbamoyl-phosphate synthase (ammonia) (EC 6.3.4.16). Genes: carB (BG910_08010, A0A220S2M7)
  hydrogencarbonate + L-glutamine + 2 ATP + H2O = carbamoyl phosphate + L-glutamate + 2 ADP + phosphate + 2 H(+) [RHEA:18633]
  hydrogencarbonate + NH4(+) + 2 ATP = carbamoyl phosphate + 2 ADP + phosphate + 2 H(+) [RHEA:18029]

Sub-pathway: L-arginine from L-ornithine and carbamoyl phosphate
Step 1 of 3: ornithine carbamoyltransferase (EC 2.1.3.3). Genes: BG910_01010 (A0A220RZW6)
  carbamoyl phosphate + L-ornithine = L-citrulline + phosphate + H(+) [RHEA:19513]
Step 2 of 3: argininosuccinate synthase (EC 6.3.4.5). Genes: argG (BG910_06940, A0A220S2B3)
  L-citrulline + L-aspartate + ATP = 2-(N(omega)-L-arginino)succinate + AMP + diphosphate + H(+) [RHEA:10932]
Step 3 of 3: argininosuccinate lyase (EC 4.3.2.1). Genes: argH (BG910_02390, A0A220RZZ3)
  2-(N(omega)-L-arginino)succinate = fumarate + L-arginine [RHEA:24020]
